EMBL GEMs Variovorax soli NBRC 106424: Propanoate metabolism
Organism: Variovorax soli NBRC 106424
3 reactions and 5 genes.
The model file names no subsystems; reactions are grouped by the subsystem or pathway that their identifiers have in BiGG, VMH, KEGG or MetaCyc, so a group may be only a fragment of its pathway.

reaction | equation | compartment | EC | gene rule | PMID
Acetyl-CoA synthase (propionate) | ATP + CoA + Propionate (n-C3:0) -> AMP + Propanoyl-CoA + Diphosphate | cytosol | 6.2.1.17 | WP_068641565.1 | -
Propionyl-CoA carboxylase | ATP + Bicarbonate + Propanoyl-CoA -> ADP + H+ + (S)-Methylmalonyl-CoA + Phosphate | cytosol | 6.4.1.3 | WP_068643807.1 and WP_068643948.1 | -
(S)-Methylmalonate semialdehyde:NAD+ oxidoreductase (CoA-propanoylating) | CoA + NAD+ + (S)-Methylmalonate semialdehyde -> CO2 + NADH + Propanoyl-CoA | cytosol | 1.2.1.27 | WP_068642064.1 or WP_068644618.1 | -